One subsystem of EMBL GEMs Kibdelosporangium aridum DSM 43828, a genome-scale metabolic model of Kibdelosporangium aridum DSM 43828: 6 reactions and 11 genes.
The model file names no subsystems; reactions are grouped by the subsystem or pathway that their identifiers have in BiGG, VMH, KEGG or MetaCyc, so a group may be only a fragment of its pathway.

1. Gamma-hydroxybutyrate dehydrogenase (NADPH), EC 1.1.1.-, 1.1.1.
   H+ + NADPH + Succinic semialdehyde <-> Gamma-hydroxybutyrate + NADP+  (cytosol)
   Genes: WP_084428587.1

2. Isobutyryl-CoA mutase, EC 5.4.99.13
   Butanoyl-CoA <-> Isobutyryl-CoA  (cytosol)
   Genes: WP_084424329.1 and WP_084426187.1

3. Inositol 2-dehydrogenase, EC 1.1.1.18
   Myo-Inositol + NAD+ -> H+ + NADH + 2-Inosose  (cytosol)
   Genes: WP_033382208.1 or WP_084430398.1 or WP_084433135.1

4. 3-oxoacid CoA-transferase (Succinyl-CoA: acetoacetate), EC 2.8.3.5
   Acetoacetate + Succinyl-CoA -> Acetoacetyl-CoA + Succinate  (cytosol)

5. Fumarate reductase / succinate dehydrogenase (irreversible) (periplasmic, membrane potential dissipating)
   Menaquinone 8 [cytosol] + Succinate [cytosol] + 2 H+ [periplasm] -> Fumarate [cytosol] + 2 H+ [cytosol] + Menaquinol 8 [cytosol]
   Genes: WP_033380413.1 and WP_033380414.1 and WP_084430621.1

6. Pyruvate,phosphate dikinase., EC 2.7.9.1
   ATP + Phosphate + Pyruvate -> AMP + H+ + Phosphoenolpyruvate + Diphosphate  (cytosol)
   Genes: WP_084425715.1 or WP_084433098.1

Subsystem: Central Metabolism